Thiamine metabolism in Lentilactobacillus kefiri
Subsystem of Lactobacillus kefiri strain KR (Tjmoutinho/Lactobacillus), a genome-scale metabolic model of Lentilactobacillus kefiri. It holds 6 reactions and 7 genes.
The model file names no subsystems; reactions are grouped by the subsystem or pathway that their identifiers have in BiGG, VMH, KEGG or MetaCyc, so a group may be only a fragment of its pathway.

reaction | equation | compartment | EC | gene rule | PMID
rxn02484_c: ATP:4-amino-5-hydroxymethyl-2-methylpyrimidine 5-phosphotransferase | ATP + Toxopyrimidine ⇌ ADP + H+ + 4-Amino-5-phosphomethyl-2-methylpyrimidine | cytosol | 2.7.1.49 | 33962_._3_._peg_._1064 or 33962_._3_._peg_._1528 | -
rxn03108_c: ATP:4-amino-2-methyl-5-phosphomethylpyrimidine phosphotransferase | ATP + H+ + 4-Amino-5-phosphomethyl-2-methylpyrimidine ⇌ ADP + 4-Amino-2-methyl-5-diphosphomethylpyrimidine | cytosol | 2.7.4.7 | 33962_._3_._peg_._1064 or 33962_._3_._peg_._1528 | -
rxn02305_c: 2-methyl-4-amino-5-hydroxymethylpyrimidine-diphosphate:4-methyl-5-(2-phosphoethyl)-thiazole 2-methyl-4-aminopyridine-5-methenyltransferase | 4-Methyl-5--2-phosphoethyl-thiazole + 4-Amino-2-methyl-5-diphosphomethylpyrimidine ⇌ PPi + Thiamine phosphate | cytosol | 2.5.1.3 | 33962_._3_._peg_._1529 or 33962_._3_._peg_._1619 | -
rxn00438_c: ATP:thiamin-phosphate phosphotransferase | ATP + H+ + Thiamine phosphate ⇌ ADP + TPP | cytosol | 2.7.4.16 | 33962_._3_._peg_._678 | -
rxn00440_c: ATP:thiamine diphosphotransferase | ATP + Thiamin ⇌ AMP + TPP + H+ | cytosol | 2.7.6.2 | 33962_._3_._peg_._454 | -
rxn03075_c: ATP:4-methyl-5-(2-hydroxyethyl)-thiazole 2-phosphotransferase | ATP + 4-Methyl-5--2-hydroxyethyl-thiazole ⇌ ADP + H+ + 4-Methyl-5--2-phosphoethyl-thiazole | cytosol | 2.7.1.50 | 33962_._3_._peg_._1527 | -

Genes: 33962_._3_._peg_._1529, 33962_._3_._peg_._1619, 33962_._3_._peg_._1064, 33962_._3_._peg_._1528, 33962_._3_._peg_._454, 33962_._3_._peg_._1527, 33962_._3_._peg_._678